Organism: Methylacidiphilum kamchatkense Kam1, genome GCF_007475525.1 (Verrucomicrobiota); 6 of 8 orthologous groups of one pathway present.

- UbiE, Ubiquinone/menaquinone biosynthesis C-methylase UbiE/MenG (COG2226): kam1_RS00475 (WP_039722168.1, 204 aa), kam1_RS00775 (WP_200885789.1, 204 aa), kam1_RS01225 (WP_143958187.1, 738 aa), kam1_RS01280 (WP_039721987.1, 318 aa), kam1_RS02530 (WP_039721246.1, 248 aa), kam1_RS03480 (WP_161792027.1, 282 aa), kam1_RS03920 (WP_039721818.1, 339 aa), kam1_RS05110 (WP_143958292.1, 219 aa), kam1_RS05195 (WP_039722008.1, 339 aa), kam1_RS05295 (WP_039722023.1, 236 aa), kam1_RS06035 (WP_039720739.1, 304 aa), kam1_RS06305 (WP_039720691.1, 265 aa), kam1_RS08770 (WP_244946046.1, 286 aa)
- BioF, 7-keto-8-aminopelargonate synthetase (COG0156; EC 2.3.1.47): kam1_RS06835 (WP_052250378.1, 391 aa)
  6-carboxyhexanoyl-[ACP] + L-alanine + H(+) = (8S)-8-amino-7-oxononanoate + holo-[ACP] + CO2
- BioA, Adenosylmethionine-8-amino-7-oxononanoate aminotransferase (COG0161; EC 2.6.1.62): kam1_RS06830 (WP_039720609.1, 462 aa)
  (8S)-8-amino-7-oxononanoate + S-adenosyl-L-methionine = S-adenosyl-4-methylsulfanyl-2-oxobutanoate + (7R,8S)-7,8-diammoniononanoate
- BioD, Dethiobiotin synthetase (COG0132; EC 6.3.3.3): kam1_RS05370 (WP_052250543.1, 214 aa)
  (7R,8S)-7,8-diammoniononanoate + CO2 + ATP = (4R,5S)-dethiobiotin + ADP + phosphate + 3 H(+)
- BioB, Biotin synthase (COG0502; EC 2.8.1.6): kam1_RS05315 (WP_039722027.1, 316 aa)
  (4R,5S)-dethiobiotin + (sulfur carrier)-SH + 2 reduced [2Fe-2S]-[ferredoxin] + 2 S-adenosyl-L-methionine = (sulfur carrier)-H + biotin + 2 5'-deoxyadenosine + 2 L-methionine + 2 oxidized [2Fe-2S]-[ferredoxin]
- BirA2, Biotin-protein ligase (COG0340; EC 6.3.4.15): kam1_RS03355 (WP_235276980.1, 338 aa)
  biotin + L-lysyl-[protein] + ATP = N(6)-biotinyl-L-lysyl-[protein] + AMP + diphosphate + H(+)
Not found in this genome: CypX (COG2124), BioW (COG1424)

Pathway or system: Biotin biosynthesis.
